Pathway: Inositol phosphate metabolism - Shewanella aestuarii
KEGG pathway saes00562
Organism: Shewanella aestuarii (Prokaryotes > Bacteria > other Gammaproteobacteria > Shewanella)
The steps and any description are KEGG's general ones. This genome's genes are matched to them by orthology.
Class: Metabolism > Carbohydrate metabolism

Reactions:
* 1D-myo-Inositol 3-phosphate => myo-Inositol. 1D-myo-Inositol 3-phosphate + H2O <=> myo-Inositol + Orthophosphate (R01187, EC 3.1.3.25). Catalysed by myo-inositol-1(or 4)-monophosphatase: suhB (HBH39_06955).
* Inositol 1-phosphate => myo-Inositol. Inositol 1-phosphate + H2O <=> myo-Inositol + Orthophosphate (R01185, EC 3.1.3.25). Catalysed by myo-inositol-1(or 4)-monophosphatase: suhB.
* 3-Oxopropanoate => Acetyl-CoA. 3-Oxopropanoate + CoA + NAD+ <=> Acetyl-CoA + CO2 + NADH + H+ (R00705, EC 1.2.1.18, 1.2.1.27). Catalysed by malonate-semialdehyde dehydrogenase (acetylating) / methylmalonate-semialdehyde dehydrogenase: HBH39_10880, HBH39_13085.
* 3-Oxopropanoate => Acetyl-CoA. 3-Oxopropanoate + CoA + NADP+ <=> Acetyl-CoA + CO2 + NADPH + H+ (R00706, EC 1.2.1.18). Catalysed by malonate-semialdehyde dehydrogenase (acetylating) / methylmalonate-semialdehyde dehydrogenase: HBH39_10880, HBH39_13085.
* Glycerone phosphate => D-Glyceraldehyde 3-phosphate. D-Glyceraldehyde 3-phosphate <=> Glycerone phosphate (R01015, EC 5.3.1.1). Catalysed by triosephosphate isomerase (TIM): HBH39_04110.
* myo-Inositol 4-phosphate => myo-Inositol. myo-Inositol 4-phosphate + H2O <=> myo-Inositol + Orthophosphate (R01186, EC 3.1.3.25). Catalysed by myo-inositol-1(or 4)-monophosphatase: suhB.
